# Protein homeostasis > ubiquitin-proteasome system > 26S proteasome > 20S core particle > beta-type components > component beta type-1

Organism: Chenopodium quinoa
Source: MapMan bin assignment (MapMan store resource 546)

Genes assigned to this bin (2):
- aur62020647-ra
- aur62038728-ra

Identifier: 19.2.5.1.2.1
Parent bin: Protein homeostasis > ubiquitin-proteasome system > 26S proteasome > 20S core particle > beta-type components
